Organism: Mus musculus
Source: Rat Genome Database disease ontology annotations
Evidence codes: ISO sequence orthology

Genes annotated directly (5):
- Cdh15 (cadherin 15): ISO from ClinVar PMID:25741868
- Itga2 (integrin alpha 2): severity, ISO PMID:15226188
- Itga2b (integrin alpha 2b): severity, ISO PMID:15226188
- Plat (plasminogen activator, tissue): treatment, ISO PMID:1419807
- Vwf: ISO from CTD; ISO from OMIM; ISO from ClinVar PMID:10669167; 2 more

Shown not to apply (1):
- Itga2 : no association, ISO PMID:14652648

Disease: von Willebrand's disease 1
A von Willebrand's disease characterized by quantitative partial deficiency of circulating VWF that has material basis in heterozygous mutation in the VWF gene on chromosome 12p13.
Identifier: DOID:0060573
Synonyms: von Willebrand disease I; von Willebrand disease type 1; von Willebrand disease type I; VWD1; VWD, TYPE 1
Parent terms: is a von Willebrand's disease
